Organism: Parasteatoda tepidariorum. Proteins placed by automatic annotation (unreviewed entries).

Sub-pathway: alpha-D-mannose 1-phosphate from D-fructose 6-phosphate
Step 1 of 2: mannose-6-phosphate isomerase (EC 5.3.1.8). Genes: A0A2L2YLR0, A0A2L2YLT0
  D-mannose 6-phosphate = D-fructose 6-phosphate [RHEA:12356]

Pathway: GDP-alpha-D-mannose biosynthesis (nucleotide-sugar biosynthesis) in Parasteatoda tepidariorum.
